Path2Models BMID000000141477: Valine, leucine and isoleucine degradation
Organism: Tuber melanosporum (strain Mel28)
34 reactions and 30 genes.
The model assigns no subsystems; reactions are grouped by the KEGG pathway of their KEGG reaction, so a group may be only a fragment of its pathway. Arrows are two-way because the pipeline did not curate directions.

reaction | equation | compartment | EC | gene rule | PMID
MNXR3946_i: succinyl-CoA:acetoacetate CoA-transferase | acetoacetate + succinyl-CoA(5-) <-> acetoacetyl-CoA(4-) + succinate(2-) | intracellular | 2.8.3.5 | GSTUM_00006290001 | -
MNXR341_i: Acetyl-CoA:acetyl-CoA C-acetyltransferase | CoA + acetoacetyl-CoA(4-) <-> 2 acetyl-CoA(4-) | intracellular | 2.3.1.16, 2.3.1.9 | GSTUM_00003447001 or GSTUM_00006667001 | -
MNXR2982_i: acetyl-CoA:acetoacetyl-CoA C-acetyltransferase (thioester-hydrolysing, carboxymethyl-forming) | H(+) + CoA + (3S)-3-hydroxy-3-methylglutaryl-CoA(5-) <-> acetoacetyl-CoA(4-) + H2O + acetyl-CoA(4-) | intracellular | 2.3.3.10, 4.1.3.5 | GSTUM_00001923001 or GSTUM_00001924001 | -
MNXR2984_i: (S)-3-hydroxy-3-methylglutaryl-CoA acetoacetate-lyase (acetyl-CoA-forming) | acetoacetate + acetyl-CoA(4-) <-> (3S)-3-hydroxy-3-methylglutaryl-CoA(5-) | intracellular | 4.1.3.4 | GSTUM_00001066001 | -
MNXR31881_i: (S)-3-Hydroxy-3-methylglutaryl-CoA hydro-lyase (trans-3-methylglutaconyl-CoA-forming) | H2O + 3-methylglutaconyl-CoA <-> (3S)-3-hydroxy-3-methylglutaryl-CoA(5-) | intracellular | 4.2.1.18 | GSTUM_00007426001 | -
MNXR342_i: acetyl-CoA:propanoyl-CoA 2-C-acetyltransferase | CoA + 2-methylacetoacetyl-CoA(4-) <-> acetyl-CoA(4-) + propionyl-CoA(4-) | intracellular | 2.3.1.16, 2.3.1.9 | GSTUM_00011577001 | -
MNXR3609_i: (S)-Methylmalonate semialdehyde:NAD+ oxidoreductase (CoA-propanoylating) | CoA + NAD(+) + (S)-methylmalonate semialdehyde <-> NADH(2-) + CO(2) + propionyl-CoA(4-) | intracellular | 1.2.1.27 | GSTUM_00008742001 | -
MNXR60447_i: R07603 | 2 H(+) + (S)-3-methyl-2-oxovalerate + Thiamine diphosphate <-> CO(2) + 2-Methyl-1-hydroxybutyl-TPP | intracellular | 1.2.4.4 | GSTUM_00000127001 or GSTUM_00006975001 or GSTUM_00003265001 or GSTUM_00007439001 | -
MNXR60448_i: R07604 | H(+) + [Dihydrolipoyllysine-residue (2-methylpropanoyl)transferase] S-(2-methylbutanoyl)dihydrolipoyllysine + Thiamine diphosphate <-> 2-Methyl-1-hydroxybutyl-TPP + Enzyme N6-(lipoyl)lysine | intracellular | 1.2.4.4 | GSTUM_00000127001 or GSTUM_00006975001 or GSTUM_00003265001 or GSTUM_00007439001 | -
MNXR60456_i: enzyme N6-(dihydrolipoyl)lysine:NAD+ oxidoreductase | H(+) + NADH(2-) + Enzyme N6-(lipoyl)lysine <-> dihydrolipoylprotein + NAD(+) | intracellular | 1.8.1.4 | GSTUM_00007439001 or GSTUM_00000274001 or GSTUM_00000661001 or GSTUM_00000127001 or GSTUM_00003265001 or GSTUM_00006975001 or GSTUM_00001753001 or GSTUM_00002455001 or GSTUM_00006321001 or GSTUM_00007537001 | -
MNXR59455_i: (S)-2-methylbutanoyl-CoA:enzyme N6-(dihydrolipoyl)lysine S-(2-methylbutanoyl)transferase | dihydrolipoylprotein + 2-methylbutanoyl-CoA <-> CoA + [Dihydrolipoyllysine-residue (2-methylpropanoyl)transferase] S-(2-methylbutanoyl)dihydrolipoyllysine | intracellular | 2.3.1.168 | GSTUM_00003265001 or GSTUM_00000127001 or GSTUM_00006975001 or GSTUM_00007439001 | -
MNXR15106_i: 2-methylpropanoyl-CoA:enzyme N6-(dihydrolipoyl)lysine S-(2-methylpropanoyl)transferase | dihydrolipoylprotein + isobutyryl-CoA <-> CoA + [Dihydrolipoyllysine-residue (2-methylpropanoyl)transferase] S-(2-methylpropanoyl)dihydrolipoyllysine | intracellular | 2.3.1.168 | GSTUM_00003265001 | -
MNXR60444_i: R07600 | H(+) + [Dihydrolipoyllysine-residue (2-methylpropanoyl)transferase] S-(2-methylpropanoyl)dihydrolipoyllysine + Thiamine diphosphate <-> 2-Methyl-1-hydroxypropyl-TPP + Enzyme N6-(lipoyl)lysine | intracellular | 1.2.4.4 | GSTUM_00000127001 or GSTUM_00006975001 | -
MNXR60443_i: R07599 | 2 H(+) + 3-methyl-2-oxobutanoate + Thiamine diphosphate <-> CO(2) + 2-Methyl-1-hydroxypropyl-TPP | intracellular | 1.2.4.4 | GSTUM_00000127001 or GSTUM_00006975001 | -
MNXR60445_i: R07601 | 2 H(+) + 4-methyl-2-oxopentanoate + Thiamine diphosphate <-> CO(2) + 3-Methyl-1-hydroxybutyl-TPP | intracellular | 1.2.4.4 | GSTUM_00000127001 or GSTUM_00006975001 | -
MNXR60446_i: R07602 | H(+) + [Dihydrolipoyllysine-residue (2-methylpropanoyl)transferase] S-(3-methylbutanoyl)dihydrolipoyllysine + Thiamine diphosphate <-> 3-Methyl-1-hydroxybutyl-TPP + Enzyme N6-(lipoyl)lysine | intracellular | 1.2.4.4 | GSTUM_00000127001 or GSTUM_00006975001 | -
MNXR15557_i: 3-methylbutanoyl-CoA:enzyme N6-(dihydrolipoyl)lysine S-(3-methylbutanoyl)transferase | dihydrolipoylprotein + isovaleryl-CoA <-> CoA + [Dihydrolipoyllysine-residue (2-methylpropanoyl)transferase] S-(3-methylbutanoyl)dihydrolipoyllysine | intracellular | 2.3.1.168 | GSTUM_00003265001 | -
MNXR15472_i: (S)-Methylmalonate semialdehyde:NAD+ oxidoreductase | H2O + NAD(+) + (S)-methylmalonate semialdehyde <-> 2 H(+) + NADH(2-) + methylmalonate(2-) | intracellular | 1.2.1.3 | GSTUM_00004330001 | -
MNXR2960_i: 3-Hydroxy-2-methylpropanoate:NAD+ oxidoreductase | 3-hydroxy-2-isobutyrate + NAD(+) <-> H(+) + NADH(2-) + (S)-methylmalonate semialdehyde | intracellular | 1.1.1.31, 1.1.1.35 | GSTUM_00004370001 | -
MNXR30457_i: L-3-amino-isobutanoate:2-oxoglutarate aminotransferase | 2-oxoglutarate + (S)-3-aminoisobutyric acid zwitterion <-> L-glutamate + (S)-methylmalonate semialdehyde | intracellular | 2.6.1.22 | GSTUM_00009671001 | -
MNXR32586_i: L-Valine:2-oxoglutarate aminotransferase | 3-methyl-2-oxobutanoate + L-glutamate <-> L-valine zwitterion + 2-oxoglutarate | intracellular | 2.6.1.42, 2.6.1.6 | GSTUM_00000969001 or GSTUM_00003754001 or GSTUM_00011000001 | -
MNXR31743_i: L-Isoleucine:2-oxoglutarate aminotransferase | 2-oxoglutarate + L-isoleucine zwitterion <-> (S)-3-methyl-2-oxovalerate + L-glutamate | intracellular | 2.6.1.42, 2.6.1.67 | GSTUM_00000969001 or GSTUM_00003754001 or GSTUM_00011000001 | -
MNXR5949_i: L-Isoleucine:oxygen oxidoreductase (deaminating) | H2O + L-isoleucine zwitterion + dioxygen <-> NH4(+) + hydrogen peroxide + (S)-3-methyl-2-oxovalerate | intracellular | 1.4.3.2 | GSTUM_00000969001 or GSTUM_00003754001 or GSTUM_00011000001 | -
MNXR5732_i: L-leucine:NAD+ oxidoreductase (deaminating) | H(+) + NADH(2-) + NH4(+) + 4-methyl-2-oxopentanoate <-> L-leucine zwitterion + H2O + NAD(+) | intracellular | 1.4.1.9 | GSTUM_00000969001 or GSTUM_00003754001 or GSTUM_00011000001 | -
MNXR31792_i: L-Leucine:2-oxoglutarate aminotransferase | 4-methyl-2-oxopentanoate + L-glutamate <-> L-leucine zwitterion + 2-oxoglutarate | intracellular | 2.6.1.42, 2.6.1.6, 2.6.1.67 | GSTUM_00000969001 or GSTUM_00003754001 or GSTUM_00011000001 | -
MNXR14818_i: L-Valine:NAD+ oxidoreductase(deaminating) | H(+) + NADH(2-) + NH4(+) + 3-methyl-2-oxobutanoate <-> L-valine zwitterion + H2O + NAD(+) | intracellular | 1.4.1.23, 1.4.1.9 | GSTUM_00000969001 or GSTUM_00003754001 or GSTUM_00011000001 | -
MNXR35990_i: 3-Methylcrotonoyl-CoA:carbon-dioxide ligase (ADP-forming) | H(+) + ADP + phosphate + 3-methylglutaconyl-CoA <-> ATP + 3-methylbut-2-enoyl-CoA + bicarbonate | intracellular | 6.4.1.4 | GSTUM_00000074001 | -
MNXR5605_i: 3-Hydroxyisopentyl-CoA hydro-lyase | H2O + 3-methylbut-2-enoyl-CoA <-> 3-hydroxyisovaleryl-CoA | intracellular | 4.2.1.17 | GSTUM_00004475001 | -
MNXR54968_i: 3-methylbutanoyl-CoA:(acceptor) 2,3-oxidoreductase | H(+) + isovaleryl-CoA + FAD <-> H(+) + FADH2 + 3-methylbut-2-enoyl-CoA | intracellular | 1.3.8.4, 1.3.8.7, 1.3.99.10, 1.3.99.3 | GSTUM_00000076001 or GSTUM_00001952001 | -
MNXR1873_i: (2S,3S)-3-Hydroxy-2-methylbutanoyl-CoA hydro-liase | H2O + 2-methylbut-2-enoyl-CoA <-> (2S,3S)-3-hydroxy-2-methylbutanoyl-CoA(4-) | intracellular | 4.2.1.17 | GSTUM_00004475001 | -
MNXR32870_i: (S)-3-Hydroxyisobutyryl-CoA hydro-lyase | H2O + methacrylyl-CoA <-> (S)-3-hydroxyisobutyryl-CoA | intracellular | 4.2.1.17 | GSTUM_00004475001 | -
MNXR32754_i: (S)-3-Hydroxyisobutyryl-CoA hydrolase | H2O + (S)-3-hydroxyisobutyryl-CoA <-> H(+) + CoA + 3-hydroxy-2-isobutyrate | intracellular | 3.1.2.4 | GSTUM_00007620001 | -
MNXR59384_i: 2-methylpropanoyl-CoA:(acceptor) 2,3-oxidoreductase | AH2 + methacrylyl-CoA <-> isobutyryl-CoA + an oxidized electron acceptor | intracellular | 1.3.8.1, 1.3.8.7, 1.3.99.-, 1.3.99.12 | GSTUM_00001952001 | -
MNXR57763_i: (S)-2-methylbutanoyl-CoA:acceptor 2,3-oxidoreductase | AH2 + 2-methylbut-2-enoyl-CoA <-> 2-methylbutanoyl-CoA + an oxidized electron acceptor | intracellular | 1.3.8.1, 1.3.8.7, 1.3.99.12, 1.3.99.2, 1.3.99.3 | GSTUM_00001952001 | -

Genes: GSTUM_00007439001, GSTUM_00000274001, GSTUM_00000661001, GSTUM_00000127001, GSTUM_00003265001, GSTUM_00006975001, GSTUM_00001753001, GSTUM_00002455001, GSTUM_00006321001, GSTUM_00007537001, GSTUM_00003447001, GSTUM_00006667001, GSTUM_00001923001, GSTUM_00001924001, GSTUM_00001066001, GSTUM_00006290001, GSTUM_00007426001, GSTUM_00000074001, GSTUM_00004475001, GSTUM_00000076001, GSTUM_00001952001, GSTUM_00000969001, GSTUM_00003754001, GSTUM_00011000001, GSTUM_00011577001, GSTUM_00004330001, GSTUM_00008742001, GSTUM_00009671001, GSTUM_00004370001, GSTUM_00007620001